ERK pathway in Huntington's disease
Organism: Pan troglodytes. WikiPathways WP3853.
This pathway was inferred from Homo sapiens pathway WP3853.gpml (WP3853_r141601) with a 100.0% conversion rate.
Classified as: Huntington's disease; Huntington's disease pathway; signaling pathway; disease pathway

This ERK pathway is implicated in Huntington's disease. The ligands BDNF, EGF, and Glu bind to their respective receptors (TrkB, EGFR, mGluR) and start a signal transduction pathway starting with RAS and RAF1, which leads to the stimulation of MEK then ERK. ERK promotes function of MSK1 (a downstream kinase), ElK1 and CREB (transcription factors), and caspases 3/7 (apoptotic molecules). These downstream targets are implicated in producing the effects of Huntington's disease at the cellular level. This pathway is based on Figure 1 from Bodai et al.

Proteins on this pathway have targeted assays available via the CPTAC Assay Portal

Steps of the pathway (the order is not curated; it follows the arrows of the diagram):
1. HTT -| EGF
2. HTT stimulates Glutamate
3. HTT -| BDNF
4. HTT stimulates (MAPK1, MAPK3)
5. EGF -> EGFR
6. EGFR -> HRAS
7. HRAS -> RAF1
8. RAF1 -> (MAP2K1, MAP2K2)
9. (MAP2K1, MAP2K2) -> (MAPK1, MAPK3)
10. (MAPK1, MAPK3) -> RPS6KA5
11. (MAPK1, MAPK3) -> (CREB1, ELK1)
12. (MAPK1, MAPK3) -> (CASP7, CASP3)
13. Glutamate -> GRM1
14. GRM1 -> RAF1
15. BDNF -> NTRK2
16. NTRK2 -> HRAS

Gene products (17): CREB1, CASP7, HRAS, CASP3, NTRK2, RPS6KA5, GRM1, ELK1, MAPK1, BDNF, HTT, EGF, EGFR, RAF1, MAP2K1, MAP2K2, MAPK3

Small molecules: Glutamate

Diagram labels: Ligands; Receptors; Signal transducers; Downstream targets; Downstream kinases; Transcription factors; Apoptotic molecules
Notes on components:
- HTT: mutant Huntingtin
References:
- Bodai L et al. (2012) A novel target for Huntington's disease: ERK at the crossroads of signaling. The ERK signaling pathway is implicated in Huntington's disease and its upregulation ameliorates pathology. Bioessays. PMID 22334892